Base excision repair - Burkholderia savannae
KEGG pathway bsav03410
Organism: Burkholderia savannae (Prokaryotes > Bacteria > Betaproteobacteria > Burkholderia)
Genes are placed on KEGG's reference pathway by orthology. The organism may not use every step.
Class: Genetic Information Processing > Replication and repair

Base excision repair (BER) is the predominant DNA damage repair pathway for the processing of small base lesions, derived from oxidation and alkylation damages. BER is normally defined as DNA repair initiated by lesion-specific DNA glycosylases and completed by either of the two sub-pathways: short-patch BER where only one nucleotide is replaced and long-patch BER where 2-13 nucleotides are replaced. Each sub-pathway of BER relies on the formation of protein complexes that assemble at the site of the DNA lesion and facilitate repair in a coordinated fashion. This process of complex formation appears to provide an increase in specificity and efficiency to the BER pathway, thereby facilitating the maintenance of genome integrity by preventing the accumulation of highly toxic repair intermediates.

Genes
* WS86_13230: endonuclease III [K10773; EC 3.2.2.-, 4.2.99.18]
* WS86_02925: uracil-DNA glycosylase [K03648; EC 3.2.2.27]
* WS86_16225: A/G-specific adenine glycosylase [K03575; EC 3.2.2.31]
* WS86_16230: formamidopyrimidine-DNA glycosylase [K10563; EC 3.2.2.23, 4.2.99.18]
* WS86_18500: 3-methyladenine DNA glycosylase 2 [K01247; EC 3.2.2.21]
* WS86_07360: DNA-3-methyladenine glycosylase [K01247; EC 3.2.2.21]
* WS86_01400: DNA-3-methyladenine glycosidase [K01246; EC 3.2.2.20]
* WS86_07580: DNA polymerase [K21929; EC 3.2.2.27]
* WS86_18300: exodeoxyribonuclease III [K01142; EC 3.1.11.2]
* WS86_06990: exodeoxyribonuclease III [K01142; EC 3.1.11.2]
* WS86_27970: DNA polymerase I [K02335; EC 2.7.7.7]
* WS86_07170: single-stranded-DNA-specific exonuclease RecJ [K07462; EC 3.1.-.-]
* ligA (WS86_07675): aromatic ring-opening dioxygenase LigA [K01972; EC 6.5.1.2]
